Ffar3
Organism: Rattus norvegicus (translated from human by orthology)
Identifier: B2GV46
Protein name: Free fatty acid receptor 3

Regulation collected from pathway and interaction resources:
1. A0A3B0IT73 acts on Ffar3 [CellTalkDB, HuRI; PMID 32103204]